Phenylalanine metabolism - Trichothermofontia sichuanensis
KEGG pathway tsz00360
Organism: Trichothermofontia sichuanensis (Prokaryotes > Bacteria > Cyanobacteriota > Trichothermofontia)
Derived from the reference map by orthology, which does not show that the pathway is active here.
Class: Metabolism > Amino acid metabolism

## Reactions
* Phenylpyruvate <=> L-Phenylalanine. L-Phenylalanine + 2-Oxoglutarate <=> Phenylpyruvate + L-Glutamate (R00694, EC 2.6.1.1, 2.6.1.9). Catalysed by aspartate aminotransferase: OOK60_04265; histidinol-phosphate aminotransferase: OOK60_01970.
* 2-Phenylacetamide => Phenylacetic acid. 2-Phenylacetamide + H2O <=> Phenylacetic acid + Ammonia (R02540, EC 3.5.1.4). Catalysed by amidase: OOK60_06740.
